A KEGG organism pathway
Organism: Methylomonas methanica (Prokaryotes > Bacteria > other Gammaproteobacteria > Methylomonas)
Genes are placed on KEGG's reference pathway by orthology. The organism may not use every step.

[Reactions]
* 2-[(2-Aminoethylcarbamoyl)methyl]-2-hydroxybutanedioate => 2-[(L-Alanin-3-ylcarbamoyl)methyl]-3-(2-aminoethylcarbamoyl)-2-hydroxypropanoate. ATP + 2-[(2-Aminoethylcarbamoyl)methyl]-2-hydroxybutanedioate + L-2,3-Diaminopropanoate <=> AMP + Diphosphate + 2-[(L-Alanin-3-ylcarbamoyl)methyl]-3-(2-aminoethylcarbamoyl)-2-hydroxypropanoate (R12311, EC 6.3.2.55). Catalysed by 2-[(L-alanin-3-ylcarbamoyl)methyl]-3-(2-aminoethylcarbamoyl)-2-hydroxypropanoate/diaminobutyryl-citryl-ethanolamine synthase: Metme_3393.

[Other genes on the map]
* Metme_3395: IucA/IucC family protein [K28704; EC 6.3.2.-]
* Metme_3396: Diaminopimelate decarboxylase [K28705; EC 4.1.1.-]

This pathway is Biosynthesis of various siderophores - Methylomonas methanica.
KEGG pathway mmt00975
Class: Metabolism > Biosynthesis of other secondary metabolites
